Fatty acid biosynthesis in Vibrio splendidus
Subsystem of Vibrio_splendidus_S51_bc46_testmultiplegenomes (TheMEMOLab/SalmonMicrobialGenomeAtlas_SMGA), a genome-scale metabolic model of Vibrio splendidus. It holds 35 reactions and 26 genes.
The model file names no subsystems; reactions are grouped by the subsystem or pathway that their identifiers have in BiGG, VMH, KEGG or MetaCyc, so a group may be only a fragment of its pathway.

- ATP + Bicarbonate + Acetyl-CoA -> H+ + ADP + Phosphate + Malonyl CoA in the cytosol. Acetyl CoA carbon dioxide ligase ADP forming (EC 6.4.1.2), encoded by Vibrio_splendidus_S51_bc46__testmultiplegenomes.RAST.CDS.2409 or (Vibrio_splendidus_S51_bc46__testmultiplegenomes.RAST.CDS.2269 or Vibrio_splendidus_S51_bc46__testmultiplegenomes.RAST.CDS.1312).
- H+ + Malonyl CoA + ACP <-> CoA + Malonyl-[acyl-carrier protein] in the cytosol. Malonyl CoA acyl carrier protein S malonyltransferase (EC 2.3.1.39, 2.3.1.85, 2.3.1.86), encoded by (Vibrio_splendidus_S51_bc46__testmultiplegenomes.RAST.CDS.776 or Vibrio_splendidus_S51_bc46__testmultiplegenomes.RAST.CDS.2160 or Vibrio_splendidus_S51_bc46__testmultiplegenomes.RAST.CDS.775) or Vibrio_splendidus_S51_bc46__testmultiplegenomes.RAST.CDS.2163.
- Octanoyl-ACP (n-C8:0ACP) + Malonyl-[acyl-carrier protein] -> CO2 + 3 Oxodecanoyl acyl carrier protein + ACP in the cytosol. Octanoyl acyl carrier protein malonyl acyl carrier protein C acyltransferase decarboxylating (EC 2.3.1.179, 2.3.1.180, 2.3.1.41), encoded by Vibrio_splendidus_S51_bc46__testmultiplegenomes.RAST.CDS.2275 or Vibrio_splendidus_S51_bc46__testmultiplegenomes.RAST.CDS.2159 or Vibrio_splendidus_S51_bc46__testmultiplegenomes.RAST.CDS.765 or Vibrio_splendidus_S51_bc46__testmultiplegenomes.RAST.CDS.778.
- NADP+ + 3R 3 Hydroxydecanoyl acyl carrier protein <-> H+ + NADPH + 3 Oxodecanoyl acyl carrier protein in the cytosol. 3R 3 Hydroxydecanoyl acyl carrier protein NADP plus oxidoreductase (EC 1.1.1.100, 2.3.1.85, 2.3.1.86), encoded by Vibrio_splendidus_S51_bc46__testmultiplegenomes.RAST.CDS.763 or (Vibrio_splendidus_S51_bc46__testmultiplegenomes.RAST.CDS.2161 or Vibrio_splendidus_S51_bc46__testmultiplegenomes.RAST.CDS.2162).
- Acetyl-CoA + ACP <-> CoA + Acetyl-ACP in the cytosol. acetyl CoA acyl carrier protein S acetyltransferase (EC 2.3.1.179, 2.3.1.180, 2.3.1.38), encoded by Vibrio_splendidus_S51_bc46__testmultiplegenomes.RAST.CDS.776 or Vibrio_splendidus_S51_bc46__testmultiplegenomes.RAST.CDS.775 or Vibrio_splendidus_S51_bc46__testmultiplegenomes.RAST.CDS.2160.
- Malonyl-[acyl-carrier protein] + Acetyl-ACP -> CO2 + Acetoacetyl-ACP + ACP in the cytosol. Acyl acyl carrier protein malonyl acyl carrier protein C acyltransferase decarboxylating (EC 2.3.1.179, 2.3.1.180, 2.3.1.41), encoded by Vibrio_splendidus_S51_bc46__testmultiplegenomes.RAST.CDS.2275 or Vibrio_splendidus_S51_bc46__testmultiplegenomes.RAST.CDS.762 or Vibrio_splendidus_S51_bc46__testmultiplegenomes.RAST.CDS.2159 or Vibrio_splendidus_S51_bc46__testmultiplegenomes.RAST.CDS.765 or Vibrio_splendidus_S51_bc46__testmultiplegenomes.RAST.CDS.778.
- H+ + CoA + Palmitoyl-ACP (n-C16:0ACP) <-> Palmitoyl-CoA (n-C16:0CoA) + ACP in the cytosol. Acyl carrier protein acetyltransferase, encoded by Vibrio_splendidus_S51_bc46__testmultiplegenomes.RAST.CDS.2163.
- NADP+ + 3R 3 Hydroxybutanoyl acyl carrier protein <-> NADPH + Acetoacetyl-ACP in the cytosol. 3R 3 Hydroxybutanoyl acyl carrier protein NADP plus oxidoreductase (EC 1.1.1.100, 2.3.1.85, 2.3.1.86), encoded by Vibrio_splendidus_S51_bc46__testmultiplegenomes.RAST.CDS.763 or (Vibrio_splendidus_S51_bc46__testmultiplegenomes.RAST.CDS.2162 or Vibrio_splendidus_S51_bc46__testmultiplegenomes.RAST.CDS.2161).
- Myristoyl-ACP (n-C14:0ACP) + Malonyl-[acyl-carrier protein] -> CO2 + 3 Oxohexadecanoyl acp + ACP in the cytosol. Tetradecanoyl acyl carrier protein malonyl acyl carrier protein C acyltransferase decarboxylating (EC 2.3.1.179, 2.3.1.180, 2.3.1.41), encoded by Vibrio_splendidus_S51_bc46__testmultiplegenomes.RAST.CDS.2275 or Vibrio_splendidus_S51_bc46__testmultiplegenomes.RAST.CDS.762 or Vibrio_splendidus_S51_bc46__testmultiplegenomes.RAST.CDS.2159 or Vibrio_splendidus_S51_bc46__testmultiplegenomes.RAST.CDS.765 or Vibrio_splendidus_S51_bc46__testmultiplegenomes.RAST.CDS.778.
- NADP+ + 3R 3 Hydroxypalmitoyl acyl carrier protein <-> NADPH + 3 Oxohexadecanoyl acp in the cytosol. 3R 3 Hydroxypalmitoyl acyl carrier protein NADP plus oxidoreductase (EC 1.1.1.100, 2.3.1.85, 2.3.1.86), encoded by Vibrio_splendidus_S51_bc46__testmultiplegenomes.RAST.CDS.763 or (Vibrio_splendidus_S51_bc46__testmultiplegenomes.RAST.CDS.2162 or Vibrio_splendidus_S51_bc46__testmultiplegenomes.RAST.CDS.2161).
- Dodecanoyl-ACP (n-C12:0ACP) + Malonyl-[acyl-carrier protein] -> CO2 + 3 Oxotetradecanoyl acyl carrier protein + ACP in the cytosol. dodecanoyl acyl carrier protein malonyl acyl carrier protein C acyltransferase decarboxylating (EC 2.3.1.179, 2.3.1.180, 2.3.1.41), encoded by Vibrio_splendidus_S51_bc46__testmultiplegenomes.RAST.CDS.2275 or Vibrio_splendidus_S51_bc46__testmultiplegenomes.RAST.CDS.2159 or Vibrio_splendidus_S51_bc46__testmultiplegenomes.RAST.CDS.765 or Vibrio_splendidus_S51_bc46__testmultiplegenomes.RAST.CDS.778.
- NADP+ + (R)-3-Hydroxytetradecanoyl-[acyl-carrier protein] <-> NADPH + 3 Oxotetradecanoyl acyl carrier protein in the cytosol. 3R 3 Hydroxytetradecanoyl acyl carrier protein NADP plus oxidoreductase (EC 1.1.1.100, 2.3.1.85, 2.3.1.86), encoded by Vibrio_splendidus_S51_bc46__testmultiplegenomes.RAST.CDS.2161 or Vibrio_splendidus_S51_bc46__testmultiplegenomes.RAST.CDS.2162.
- Butyryl-ACP (n-C4:0ACP) + Malonyl-[acyl-carrier protein] -> CO2 + 3 Oxohexanoyl acyl carrier protein + ACP in the cytosol. butyryl acyl carrier protein malonyl acyl carrier protein C acyltransferase decarboxylating (EC 2.3.1.179, 2.3.1.180, 2.3.1.41), encoded by Vibrio_splendidus_S51_bc46__testmultiplegenomes.RAST.CDS.2275 or Vibrio_splendidus_S51_bc46__testmultiplegenomes.RAST.CDS.762 or Vibrio_splendidus_S51_bc46__testmultiplegenomes.RAST.CDS.2159 or Vibrio_splendidus_S51_bc46__testmultiplegenomes.RAST.CDS.765 or Vibrio_splendidus_S51_bc46__testmultiplegenomes.RAST.CDS.778.
- NADP+ + 3 Hydroxyhexanoyl acp <-> NADPH + 3 Oxohexanoyl acyl carrier protein in the cytosol. 3R 3 Hydroxyhexanoyl acyl carrier protein NADP plus oxidoreductase (EC 1.1.1.100, 2.3.1.85, 2.3.1.86), encoded by Vibrio_splendidus_S51_bc46__testmultiplegenomes.RAST.CDS.763 or (Vibrio_splendidus_S51_bc46__testmultiplegenomes.RAST.CDS.2162 or Vibrio_splendidus_S51_bc46__testmultiplegenomes.RAST.CDS.2161).
- Decanoyl-ACP (n-C10:0ACP) + Malonyl-[acyl-carrier protein] -> CO2 + 3 Oxododecanoyl acyl carrier protein + ACP in the cytosol. Decanoyl acyl carrier protein malonyl acyl carrier protein C acyltransferase decarboxylating (EC 2.3.1.179, 2.3.1.180, 2.3.1.41), encoded by Vibrio_splendidus_S51_bc46__testmultiplegenomes.RAST.CDS.2275 or Vibrio_splendidus_S51_bc46__testmultiplegenomes.RAST.CDS.2159 or Vibrio_splendidus_S51_bc46__testmultiplegenomes.RAST.CDS.765 or Vibrio_splendidus_S51_bc46__testmultiplegenomes.RAST.CDS.778.
- NADP+ + 3 Hydroxydodecanoyl acyl carrier protein <-> NADPH + 3 Oxododecanoyl acyl carrier protein in the cytosol. 3R 3 Hydroxydodecanoyl acyl carrier protein NADP plus oxidoreductase (EC 1.1.1.100, 2.3.1.85, 2.3.1.86), encoded by Vibrio_splendidus_S51_bc46__testmultiplegenomes.RAST.CDS.2161 or Vibrio_splendidus_S51_bc46__testmultiplegenomes.RAST.CDS.2162.
- H+ + Hexanoyl-ACP (n-C6:0ACP) + Malonyl-[acyl-carrier protein] -> CO2 + 3 Oxooctanoyl acyl carrier protein + ACP in the cytosol. hexanoyl acyl carrier protein malonyl acyl carrier protein C acyltransferase decarboxylating (EC 2.3.1.179, 2.3.1.180, 2.3.1.41), encoded by Vibrio_splendidus_S51_bc46__testmultiplegenomes.RAST.CDS.2275 or Vibrio_splendidus_S51_bc46__testmultiplegenomes.RAST.CDS.762 or Vibrio_splendidus_S51_bc46__testmultiplegenomes.RAST.CDS.2159 or Vibrio_splendidus_S51_bc46__testmultiplegenomes.RAST.CDS.765 or Vibrio_splendidus_S51_bc46__testmultiplegenomes.RAST.CDS.778.
- NADP+ + 3 Hydroxyoctanoyl acyl carrier protein <-> H+ + NADPH + 3 Oxooctanoyl acyl carrier protein in the cytosol. 3R 3 Hydroxyoctanoyl acyl carrier protein NADP plus oxidoreductase (EC 1.1.1.100, 2.3.1.85, 2.3.1.86), encoded by Vibrio_splendidus_S51_bc46__testmultiplegenomes.RAST.CDS.763 or (Vibrio_splendidus_S51_bc46__testmultiplegenomes.RAST.CDS.2161 or Vibrio_splendidus_S51_bc46__testmultiplegenomes.RAST.CDS.2162).
- Acetyl-CoA + Malonyl-[acyl-carrier protein] -> CO2 + CoA + Acetoacetyl-ACP in the cytosol. FabH (EC 2.3.1.180), encoded by Vibrio_splendidus_S51_bc46__testmultiplegenomes.RAST.CDS.2164 or Vibrio_splendidus_S51_bc46__testmultiplegenomes.RAST.CDS.3382.
- ATP + CoA + Hexadecanoate (n-C16:0) -> H+ + Diphosphate + AMP + Palmitoyl-CoA (n-C16:0CoA) in the cytosol. Palmitate CoA ligase AMP forming (EC 6.2.1.3), encoded by Vibrio_splendidus_S51_bc46__testmultiplegenomes.RAST.CDS.2550 or Vibrio_splendidus_S51_bc46__testmultiplegenomes.RAST.CDS.396 or Vibrio_splendidus_S51_bc46__testmultiplegenomes.RAST.CDS.3379 or Vibrio_splendidus_S51_bc46__testmultiplegenomes.RAST.CDS.2293.
- 3R 3 Hydroxybutanoyl acyl carrier protein <-> H2O + But-2-enoyl-[acyl-carrier protein] in the cytosol. 3R 3 Hydroxybutanoyl acyl carrier protein hydro lyase (EC 4.2.1.58), encoded by Vibrio_splendidus_S51_bc46__testmultiplegenomes.RAST.CDS.2414 or Vibrio_splendidus_S51_bc46__testmultiplegenomes.RAST.CDS.1689.
- 2 H+ + NADH + But-2-enoyl-[acyl-carrier protein] -> NAD+ + Butyryl-ACP (n-C4:0ACP) in the cytosol. Butyryl acyl carrier protein malonyl CoA C acyltransferasedecarboxylating oxoacyl and enoyl reducing (EC 1.3.1.9, 2.3.1.86), encoded by Vibrio_splendidus_S51_bc46__testmultiplegenomes.RAST.CDS.3445 or Vibrio_splendidus_S51_bc46__testmultiplegenomes.RAST.CDS.1213 or Vibrio_splendidus_S51_bc46__testmultiplegenomes.RAST.CDS.1212.
- 3 Hydroxyhexanoyl acp <-> H2O + Trans Hex 2 enoyl acp in the cytosol. 3R 3 Hydroxybutanoyl acyl carrier protein hydro lyase (EC 2.3.1.85, 2.3.1.86, 4.2.1.58), encoded by Vibrio_splendidus_S51_bc46__testmultiplegenomes.RAST.CDS.2414 or Vibrio_splendidus_S51_bc46__testmultiplegenomes.RAST.CDS.1689.
- H+ + NADH + Trans Hex 2 enoyl acp -> NAD+ + Hexanoyl-ACP (n-C6:0ACP) in the cytosol. Hexanoyl acyl carrier protein malonyl CoA C acyltransferasedecarboxylating oxoacyl and enoyl reducing (EC 1.3.1.9, 2.3.1.86), encoded by Vibrio_splendidus_S51_bc46__testmultiplegenomes.RAST.CDS.1212 or Vibrio_splendidus_S51_bc46__testmultiplegenomes.RAST.CDS.1213 or Vibrio_splendidus_S51_bc46__testmultiplegenomes.RAST.CDS.3445.
- 3 Hydroxydodecanoyl acyl carrier protein <-> H2O + Trans Dodec 2 enoyl acyl carrier protein in the cytosol. 3R 3 Hydroxybutanoyl acyl carrier protein hydro lyase (EC 2.3.1.85, 2.3.1.86, 4.2.1.58), encoded by Vibrio_splendidus_S51_bc46__testmultiplegenomes.RAST.CDS.2414 or Vibrio_splendidus_S51_bc46__testmultiplegenomes.RAST.CDS.1689.
- 2 H+ + NADH + Trans Dodec 2 enoyl acyl carrier protein -> NAD+ + Dodecanoyl-ACP (n-C12:0ACP) in the cytosol. Dodecanoyl acyl carrier protein malonyl CoA C acyltransferasedecarboxylating oxoacyl and enoyl reducing (EC 1.3.1.9, 2.3.1.86), encoded by Vibrio_splendidus_S51_bc46__testmultiplegenomes.RAST.CDS.3445 or Vibrio_splendidus_S51_bc46__testmultiplegenomes.RAST.CDS.1212 or Vibrio_splendidus_S51_bc46__testmultiplegenomes.RAST.CDS.1213.
- 3R 3 Hydroxypalmitoyl acyl carrier protein <-> H2O + Trans-Hexadec-2-enoyl-[acyl-carrier protein] in the cytosol. 3R 3 Hydroxypalmitoyl acyl carrier protein hydro lyase (EC 2.3.1.85, 2.3.1.86, 4.2.1.61), encoded by Vibrio_splendidus_S51_bc46__testmultiplegenomes.RAST.CDS.2414 or Vibrio_splendidus_S51_bc46__testmultiplegenomes.RAST.CDS.1689.
- H+ + NADH + Trans-Hexadec-2-enoyl-[acyl-carrier protein] -> NAD+ + Palmitoyl-ACP (n-C16:0ACP) in the cytosol. Hexadecanoyl acyl carrier protein malonyl CoA C acyltransferasedecarboxylating oxoacyl and enoyl reducing (EC 1.3.1.9, 2.3.1.86), encoded by Vibrio_splendidus_S51_bc46__testmultiplegenomes.RAST.CDS.1213 or Vibrio_splendidus_S51_bc46__testmultiplegenomes.RAST.CDS.1212 or Vibrio_splendidus_S51_bc46__testmultiplegenomes.RAST.CDS.3445.
- 3R 3 Hydroxydecanoyl acyl carrier protein <-> H2O + H+ + Trans Dec 2 enoyl acyl carrier protein in the cytosol. 3R 3 Hydroxybutanoyl acyl carrier protein hydro lyase (EC 2.3.1.85, 2.3.1.86, 4.2.1.58), encoded by Vibrio_splendidus_S51_bc46__testmultiplegenomes.RAST.CDS.1689.
- 2 H+ + NADH + Trans Dec 2 enoyl acyl carrier protein -> NAD+ + Decanoyl-ACP (n-C10:0ACP) in the cytosol. Decanoyl acyl carrier protein malonyl CoA C acyltransferasedecarboxylating oxoacyl and enoyl reducing (EC 1.3.1.9, 2.3.1.86), encoded by Vibrio_splendidus_S51_bc46__testmultiplegenomes.RAST.CDS.3445 or Vibrio_splendidus_S51_bc46__testmultiplegenomes.RAST.CDS.1212 or Vibrio_splendidus_S51_bc46__testmultiplegenomes.RAST.CDS.1213.
- Trans Dec 2 enoyl acyl carrier protein <-> cis-3-Decenoyl-[acyl-carrier protein] in the cytosol. decenoyl acyl carrier protein delta2 trans delta3 cis isomerase (EC 5.3.3.14), encoded by Vibrio_splendidus_S51_bc46__testmultiplegenomes.RAST.CDS.1689 or Vibrio_splendidus_S51_bc46__testmultiplegenomes.RAST.CDS.1689.
- 3 Hydroxyoctanoyl acyl carrier protein <-> H2O + Trans Oct 2 enoyl acp in the cytosol. 3R 3 Hydroxybutanoyl acyl carrier protein hydro lyase (EC 2.3.1.85, 2.3.1.86, 4.2.1.58), encoded by Vibrio_splendidus_S51_bc46__testmultiplegenomes.RAST.CDS.2414 or Vibrio_splendidus_S51_bc46__testmultiplegenomes.RAST.CDS.1689.
- H+ + NADH + Trans Oct 2 enoyl acp -> NAD+ + Octanoyl-ACP (n-C8:0ACP) in the cytosol. Octanoyl acyl carrier protein malonyl CoA C acyltransferasedecarboxylating oxoacyl and enoyl reducing (EC 1.3.1.9, 2.3.1.86), encoded by Vibrio_splendidus_S51_bc46__testmultiplegenomes.RAST.CDS.3445 or Vibrio_splendidus_S51_bc46__testmultiplegenomes.RAST.CDS.1213 or Vibrio_splendidus_S51_bc46__testmultiplegenomes.RAST.CDS.1212.
- (R)-3-Hydroxytetradecanoyl-[acyl-carrier protein] <-> H2O + Trans-Tetradec-2-enoyl-[acyl-carrier protein] in the cytosol. 3R 3 Hydroxypalmitoyl acyl carrier protein hydro lyase (EC 2.3.1.85, 2.3.1.86, 4.2.1.59), encoded by Vibrio_splendidus_S51_bc46__testmultiplegenomes.RAST.CDS.1689.
- 2 H+ + NADH + Trans-Tetradec-2-enoyl-[acyl-carrier protein] -> NAD+ + Myristoyl-ACP (n-C14:0ACP) in the cytosol. Tetradecanoyl acyl carrier protein malonyl CoA C acyltransferasedecarboxylating oxoacyl and enoyl reducing (EC 1.3.1.9, 2.3.1.86), encoded by Vibrio_splendidus_S51_bc46__testmultiplegenomes.RAST.CDS.3445 or Vibrio_splendidus_S51_bc46__testmultiplegenomes.RAST.CDS.1213 or Vibrio_splendidus_S51_bc46__testmultiplegenomes.RAST.CDS.1212.

Genes: Vibrio_splendidus_S51_bc46__testmultiplegenomes.RAST.CDS.2409, Vibrio_splendidus_S51_bc46__testmultiplegenomes.RAST.CDS.2269, Vibrio_splendidus_S51_bc46__testmultiplegenomes.RAST.CDS.1312, Vibrio_splendidus_S51_bc46__testmultiplegenomes.RAST.CDS.2550, Vibrio_splendidus_S51_bc46__testmultiplegenomes.RAST.CDS.396, Vibrio_splendidus_S51_bc46__testmultiplegenomes.RAST.CDS.3379, Vibrio_splendidus_S51_bc46__testmultiplegenomes.RAST.CDS.2293, Vibrio_splendidus_S51_bc46__testmultiplegenomes.RAST.CDS.3445, Vibrio_splendidus_S51_bc46__testmultiplegenomes.RAST.CDS.1213, Vibrio_splendidus_S51_bc46__testmultiplegenomes.RAST.CDS.1212, Vibrio_splendidus_S51_bc46__testmultiplegenomes.RAST.CDS.2414, Vibrio_splendidus_S51_bc46__testmultiplegenomes.RAST.CDS.1689, Vibrio_splendidus_S51_bc46__testmultiplegenomes.RAST.CDS.763, Vibrio_splendidus_S51_bc46__testmultiplegenomes.RAST.CDS.2162, Vibrio_splendidus_S51_bc46__testmultiplegenomes.RAST.CDS.2161, Vibrio_splendidus_S51_bc46__testmultiplegenomes.RAST.CDS.2275, Vibrio_splendidus_S51_bc46__testmultiplegenomes.RAST.CDS.2159, Vibrio_splendidus_S51_bc46__testmultiplegenomes.RAST.CDS.765, Vibrio_splendidus_S51_bc46__testmultiplegenomes.RAST.CDS.778, Vibrio_splendidus_S51_bc46__testmultiplegenomes.RAST.CDS.762, Vibrio_splendidus_S51_bc46__testmultiplegenomes.RAST.CDS.776, Vibrio_splendidus_S51_bc46__testmultiplegenomes.RAST.CDS.775, Vibrio_splendidus_S51_bc46__testmultiplegenomes.RAST.CDS.2160, Vibrio_splendidus_S51_bc46__testmultiplegenomes.RAST.CDS.2163, Vibrio_splendidus_S51_bc46__testmultiplegenomes.RAST.CDS.2164, Vibrio_splendidus_S51_bc46__testmultiplegenomes.RAST.CDS.3382